Dimethylallyl diphosphate biosynthesis in Denitratisoma oestradiolicum

Class: Isoprenoid biosynthesis. Proteins placed by automatic annotation (unreviewed entries).

Sub-pathway: dimethylallyl diphosphate from (2E)-4-hydroxy-3-methylbutenyl diphosphate
Step 1 of 1: 4-hydroxy-3-methylbut-2-enyl diphosphate reductase (EC 1.17.7.4). Genes: ispH (DENOEST_0873, A0A6S6Y632)
  isopentenyl diphosphate + 2 oxidized [2Fe-2S]-[ferredoxin] + H2O = (2E)-4-hydroxy-3-methylbut-2-enyl diphosphate + 2 reduced [2Fe-2S]-[ferredoxin] + 2 H(+) [RHEA:24488]
  dimethylallyl diphosphate + 2 oxidized [2Fe-2S]-[ferredoxin] + H2O = (2E)-4-hydroxy-3-methylbut-2-enyl diphosphate + 2 reduced [2Fe-2S]-[ferredoxin] + 2 H(+) [RHEA:24825]
